Organism: Reinekea marinisedimentorum. Proteins placed by automatic annotation (unreviewed entries).

Sub-pathway: prephenate from chorismate
Step 1 of 1: chorismate mutase (EC 5.4.99.5); prephenate dehydratase (EC 4.2.1.51). Genes: BCF53_11177 (A0A4R3I3W6)
  chorismate = prephenate [RHEA:13897]
  prephenate + H(+) = 3-phenylpyruvate + CO2 + H2O [RHEA:21648]

Pathway: prephenate biosynthesis (metabolic intermediate biosynthesis) in Reinekea marinisedimentorum.
